Formaldehyde degradation in Elsinoe batatas

Class: One-carbon metabolism. Proteins placed by automatic annotation (unreviewed entries).

Sub-pathway: formate from formaldehyde (glutathione route)
Step 1 of 3: S-(hydroxymethyl)glutathione synthase (EC 4.4.1.22). Genes: KVT40_005859 (A0A8K0KZL2)
  S-(hydroxymethyl)glutathione = glutathione + formaldehyde [RHEA:22488]
